Pathway: Basal transcription factors - Phaeoacremonium minimum
KEGG pathway tmn03022
Organism: Phaeoacremonium minimum (Eukaryotes > Fungi > Ascomycetes > Sordariomycetes)
The steps and any description are KEGG's general ones. This genome's genes are matched to them by orthology.
Class: Genetic Information Processing > Transcription

Genes:
* UCRPA7_5923: putative transcription factor tfiia complex subunit protein [K03122]
* UCRPA7_3008: putative transcription initiation factor iia gamma chain protein [K03123]
* UCRPA7_7023: putative transcription initiation factor iib protein [K03124]
* UCRPA7_763: putative tata-box-binding protein [K03120]
* UCRPA7_1245: putative transcription initiation factor tfiid subunit 1 protein [K23358; EC 2.3.1.48]
* UCRPA7_3675: putative tata-binding protein associated factor taf2 protein [K03128]
* UCRPA7_7679: putative transcription initiation factor tfiid subunit 7 protein [K03132]
* UCRPA7_7678: putative bromodomain associated protein [K14650]
* UCRPA7_7736: putative transcription initiation factor tfiid subunit 10 protein [K03134]
* UCRPA7_5801: putative transcription initiation factor tfiid subunit 5 protein [K03130]
* UCRPA7_6487: putative transcription initiation factor tfiid subunit 12 protein [K03126]
* UCRPA7_3560: putative transcription initiation factor tfiid subunit 6 protein [K03131]
* UCRPA7_6182: putative transcription initiation factor tfiid subunit 9 protein [K03133]
* UCRPA7_7389: putative transcription initiation factor tfiid subunit 14 protein [K03140]
* UCRPA7_4318: putative transcription initiation factor tfiid subunit 11 protein [K03135]
* UCRPA7_8233: putative transcription initiation factor iid protein [K03127]
* UCRPA7_8371: putative transcription initiation factor iie subunit alpha protein [K03136]
* UCRPA7_2692: putative transcription initiation factor iie subunit beta protein [K03137]
* UCRPA7_535: putative transcription initiation factor iif subunit alpha protein [K03138]
* UCRPA7_6724: putative transcription initiation factor iif protein [K03139; EC 5.6.2.-]
* UCRPA7_160: putative tfiih p62 subunit domain-containing protein [K03141]
* UCRPA7_4422: putative tfiih basal transcription factor complex p47 subunit protein [K03142]
* UCRPA7_841: putative rna polymerase ii transcription factor b subunit 4 protein [K03143]
* UCRPA7_1168: putative rna polymerase ii transcription factor b subunit 2 protein [K03144]
* UCRPA7_2230: putative dna repair helicase rad25 protein [K10843; EC 5.6.2.4]
* UCRPA7_149: putative dna repair helicase rad3 protein [K10844; EC 5.6.2.3]
* UCRPA7_4893: putative dna repair helicase rad3 protein [K10844; EC 5.6.2.3]
* UCRPA7_937: putative rna polymerase ii transcription factor b subunit 5 protein [K10845]
* UCRPA7_1533: putative serine threonine-protein kinase protein [K02202; EC 2.7.11.22, 2.7.11.23]
* UCRPA7_3780: putative cdk-activating kinase assembly factor mat1 protein [K10842]
* UCRPA7_424: putative cyclin ccl1 protein [K06634]
